Phosphatidylinositol phosphate metabolism in Monodelphis domestica
Subsystem of 13616 (GEMsforTrophicLevels), a genome-scale metabolic model of Monodelphis domestica. It holds 18 reactions and 21 genes.

- mem2emgacpail heparan sulfate + PE-LD pool -> 1,2-diacylglycerol-LD-PE pool + Mannosyl-3-(Phosphoethanolaminyl-Mannosyl)-Glucosaminyl-Acylphosphatidylinositol (M4A)) in the endoplasmic reticulum. M4B Phosphoethanolaminyl Transferase, Endoplasmic Reticulum, encoded by PIGF and PIGG. PMID 15208306, 15632136.
- glycophosphatidylinositol-(GPI)-anchored-protein-precursor + Mannosyl-3-(Phosphoethanolaminyl-Mannosyl)-Glucosaminyl-Acylphosphatidylinositol (M4A)) -> gpi_sig + Mannosyl-3-(Phosphoethanolaminyl-Mannosyl)-Glucosaminyl-Acylphosphatidylinositol-Protein (M4A) in the endoplasmic reticulum. M4A Transamidase, Endoplasmic Reticulum (EC 1.4.3.14), encoded by PIGU and GPAA1 and PIGS and ENSMODG00000048994. PMID 10727241, 11483512, 12802054, 15208306, 9356492, 9468317.
- H2O + phosphatidylinositol-4,5-bisphosphate <-> 1-phosphatidyl-1D-myo-inositol-5-phosphate + Pi in the nucleus. Phosphatidylinositol-3,4-Bisphosphate 4-Phosphatase (EC 3.1.3.66), no gene assigned. PMID 11756679, 7556092, 7567999, 9295334, 9356448.
- 1-phosphatidyl-1D-myo-inositol-5-phosphate + H2O -> PI pool + Pi in the nucleus. Phosphatidylinositol-3,4,5-Trisphosphate 3-Phosphatase (EC 3.1.3.67), no gene assigned. PMID 7556092, 9367831.
- 1-phosphatidyl-1D-myo-inositol-5-phosphate + ATP -> ADP + H+ + phosphatidylinositol-3,5-bisphosphate in the nucleus. Phosphatidylinositol 3-Kinase (EC 2.7.1.137), encoded by (PIK3C2A or ENSMODG00000048139) and PIK3C2B. PMID 10358929, 11493657, 9043658, 9211928.
- 1-phosphatidyl-1D-myo-inositol-5-phosphate + ATP -> ADP + H+ + phosphatidylinositol-4,5-bisphosphate in the Golgi apparatus. 1-Phosphatidylinositol 4-Kinase (EC 2.7.1.67), encoded by PI4KA or PI4KB. PMID 10358929, 11493657, 7961848, 9211928.
- 1-phosphatidyl-1D-myo-inositol-5-phosphate + ATP -> ADP + H+ + phosphatidylinositol-4,5-bisphosphate in the endoplasmic reticulum. Phosphatidylinositol 3-Kinase (EC 2.7.1.137), encoded by PI4KA or PI4KB. PMID 10358929, 11493657, 9043658, 9211928.
- ATP + 1-phosphatidyl-1D-myo-inositol-3-phosphate -> ADP + H+ + phosphatidylinositol-3,5-bisphosphate in the Golgi apparatus. 1-Phosphatidylinositol-4-Phosphate 5-Kinase (EC 2.7.1.68), encoded by PIP5K1B or PIP5K1C or PIP5K1A. PMID 10231032, 10358929, 11493657, 9211928.
- ATP + phosphatidylinositol-3,5-bisphosphate -> ADP + H+ + phosphatidylinositol-3,4,5-trisphosphate in the Golgi apparatus. 1-Phosphatidylinositol-4-Phosphate 5-Kinase (EC 2.7.1.68), encoded by PIP5K1B or PIP5K1C or PIP5K1A. PMID 10231032, 10358929, 11493657, 9211928.
- 1-phosphatidyl-1D-myo-inositol-3-phosphate + ATP -> ADP + H+ + phosphatidylinositol-3,5-bisphosphate in the nucleus. 1-Phosphatidylinositol-4-Phosphate 5-Kinase (EC 2.7.1.68), no gene assigned. PMID 10231032, 10358929, 11493657, 9211928.
- 1-phosphatidyl-1D-myo-inositol-3-phosphate + ATP -> ADP + H+ + phosphatidylinositol-3,5-bisphosphate in the endoplasmic reticulum. 1-Phosphatidylinositol-4-Phosphate 5-Kinase (EC 2.7.1.68), encoded by PIP4K2A or PIP4K2B or ENSMODG00000039141. PMID 10231032, 10358929, 11493657, 9211928.
- ATP + phosphatidylinositol-3,5-bisphosphate -> ADP + H+ + phosphatidylinositol-3,4,5-trisphosphate in the endoplasmic reticulum. 1-Phosphatidylinositol-4-Phosphate 5-Kinase (EC 2.7.1.68), encoded by PIP4K2A or PIP4K2B or ENSMODG00000039141. PMID 10231032, 10358929, 11493657, 9211928.
- H2O + phosphatidylinositol-3,4,5-trisphosphate <-> phosphatidylinositol-3,5-bisphosphate + Pi in the endoplasmic reticulum. Phosphatidylinositol-3,4,5-Trisphosphate 3-Phosphatase (EC 3.1.3.67), encoded by LOC100027993. PMID 7556092.
- H2O + PI pool -> H+ + inositol + phosphatidate-LD-PI pool in the cytosol. Phospholipase D (EC 3.1.4.4), encoded by PLD2. PMID 3135804.
- H2O + PI pool -> H+ + inositol + phosphatidate-LD-PI pool in the Golgi apparatus. Phospholipase D (EC 3.1.4.4), encoded by PLD1. PMID 3135804.
- H2O + PI pool -> H+ + inositol + phosphatidate-LD-PI pool in the endoplasmic reticulum. Phospholipase D (EC 3.1.4.4), encoded by PLD1. PMID 3135804.
- H2O + phosphatidylinositol-4,5-bisphosphate <-> Pi + 1-phosphatidyl-1D-myo-inositol-5-phosphate in the mitochondria. Phosphatidylinositol-3,4-Bisphosphate 4-Phosphatase (EC 3.1.3.66), encoded by OXSM. PMID 11756679, 7556092, 7567999, 9295334, 9356448.
- ATP + 1-phosphatidyl-1D-myo-inositol-5-phosphate -> ADP + H+ + phosphatidylinositol-4,5-bisphosphate in the mitochondria. 1-Phosphatidylinositol 4-Kinase (EC 2.7.1.67), encoded by PI4KA or PI4KB. PMID 10358929, 11493657, 7961848, 9211928.

Genes: PIGU, GPAA1, PIGS, ENSMODG00000048994, PIGF, PIGG, OXSM, PIP5K1B, PIP5K1C, PIP5K1A, PIP4K2A, PIP4K2B, ENSMODG00000039141, PI4KA, PI4KB, PIK3C2A, ENSMODG00000048139, PIK3C2B, LOC100027993, PLD2, PLD1